S-adenosyl-L-methionine biosynthesis in Lyngbya aestuarii BL J

Class: Amino-acid biosynthesis. Proteins placed by automatic annotation (unreviewed entries).

Sub-pathway: S-adenosyl-L-methionine from L-methionine
Step 1 of 1: methionine adenosyltransferase (EC 2.5.1.6). Genes: metK (M595_4218, U7QHA0)
  L-methionine + ATP + H2O = S-adenosyl-L-methionine + phosphate + diphosphate [RHEA:21080]
